(S)-3-hydroxy-3-methylglutaryl-CoA degradation in Stylophora pistillata

Class: Metabolic intermediate metabolism. Proteins placed by automatic annotation (unreviewed entries).

Sub-pathway: acetoacetate from (S)-3-hydroxy-3-methylglutaryl-CoA
Step 1 of 1: hydroxymethylglutaryl-CoA lyase (EC 4.1.3.4). Genes: HMGCL (AWC38_SpisGene8627, A0A2B4S9V9)
  (3S)-3-hydroxy-3-methylglutaryl-CoA = acetoacetate + acetyl-CoA [RHEA:24404]
